DUMP biosynthesis in Ascoidea rubescens DSM 1968

Class: Pyrimidine metabolism. Proteins placed by automatic annotation (unreviewed entries).

Sub-pathway: dUMP from dCTP (dUTP route)
Step 2 of 2: dUTP diphosphatase (EC 3.6.1.23). Genes: ASCRUDRAFT_32628 (A0A1D2VLW6)
  dUTP + H2O = dUMP + diphosphate + H(+) [RHEA:10248]
